One subsystem of EMBL GEMs Steroidobacter denitrificans DSM 18526, a genome-scale metabolic model of Steroidobacter denitrificans DSM 18526: 6 reactions and 1 gene.
The model file names no subsystems; reactions are grouped by the subsystem or pathway that their identifiers have in BiGG, VMH, KEGG or MetaCyc, so a group may be only a fragment of its pathway.

1. 4 hydroxyphenylacetate 3 monooxygenase FADH2, EC 1.14.14.9
   FADH2 + O2 + 4-Hydroxyphenylacetate -> FAD + H2O + 3-4-Dihydroxyphenylacetate  (cytosol)

2. 3 4 dihydroxyphenylacetate 2 3 dioxygenase, EC 1.13.11.15
   O2 + 3-4-Dihydroxyphenylacetate -> H+ + 2-Hydroxy-5-carboxymethylmuconate-Semialdehyde  (cytosol)

3. 4 carboxy 2 hydroxymuconate 6 semialdehyde dehydrogenase, EC 1.2.1.60
   H2O + NAD+ + 2-Hydroxy-5-carboxymethylmuconate-Semialdehyde -> 2 H+ + NADH + 5-Carboxymethyl-2-hydroxymuconate  (cytosol)

4. 5 carboxy 2 oxohept 3 enedioate decarboxylation
   H+ + 5-Carboxy-2-oxohept-3-enedioate -> CO2 + 2-Hydroxyhepta-2-4-dienedioate  (cytosol)
   Genes: WP_066921662.1

5. 2hh24dd hydratase
   H2O + 2-Hydroxyhepta-2-4-dienedioate -> 4-Hydroxy-2-ketopimelate  (cytosol)

6. 4h2kpi Lyase, EC 4.1.2.52
   4-Hydroxy-2-ketopimelate -> Pyruvate + Succinic semialdehyde  (cytosol)

Subsystem: 4 hydroxyphenylacetate catabolism